MapMan bin: Nutrient uptake > nitrogen assimilation > nitrate uptake system > regulatory factor (NRT3)
Species: Citrus clementina
Database: MapMan bin assignment (PLAZA 5.0)
Identifier: 25.1.2.6
Parent bin: Nutrient uptake > nitrogen assimilation > nitrate uptake system

Genes assigned to this bin (1):
- Ciclev10033654m.g
